# Cationic antimicrobial peptide (CAMP) resistance - Xenorhabdus sp. TH1
KEGG pathway xet01503
Organism: Xenorhabdus sp. TH1 (Prokaryotes > Bacteria > Enterobacteria > Xenorhabdus)
Derived from the reference map by orthology, which does not show that the pathway is active here.
Only part of this genome's gene assignments is listed here.
Class: Human Diseases > Drug resistance: antimicrobial

[Interactions and regulation (reference wiring, genes placed by orthology)]
- C18G peptide activates phoQ.
- phoQ activates phoP.
- phoP induces expression of arnB, arnC, arnT and arnE.
- sapA binds sapB.
- sapD binds sapB.
- sapF binds sapC.
- nlpE activates cpxA.
- lpxA activates KDO2-lipid A.

[Genes]
- lpxA (WDV74_02775): UDP-N-acetylglucosamine acyltransferase [K00677; EC 2.3.1.129]
- amiC (WDV74_02515): N-acetylmuramoyl-L-alanine amidase [K01448; EC 3.5.1.28]
- amiB (WDV74_15210): N-acetylmuramoyl-L-alanine amidase [K01448; EC 3.5.1.28]
- dsbA (WDV74_01085): protein dithiol oxidoreductase (disulfide-forming) [K03673; EC 1.8.4.15]
- nlpE (WDV74_02825): copper homeostasis protein (lipoprotein) [K06079]
- arnT (WDV74_09635): 4-amino-4-deoxy-L-arabinose transferase [K07264; EC 2.4.2.43]
- phoQ (WDV74_06175): two-component system, OmpR family, sensor histidine kinase PhoQ [K07637; EC 2.7.13.3]
- cpxA (WDV74_16130): two-component system, OmpR family, sensor histidine kinase CpxA [K07640; EC 2.7.13.3]
- phoP (WDV74_06180): two-component system, OmpR family, response regulator PhoP [K07660]
- arnB (WDV74_09655): UDP-4-amino-4-deoxy-L-arabinose-oxoglutarate aminotransferase [K07806; EC 2.6.1.87]
- arnC (WDV74_09650): undecaprenyl-phosphate 4-deoxy-4-formamido-L-arabinose transferase [K10012; EC 2.4.2.53]
- arnE (WDV74_09630): undecaprenyl phosphate-alpha-L-ara4N flippase subunit ArnE [K12962]
- sapA (WDV74_09410): cationic peptide transport system substrate-binding protein [K19226]
- sapB (WDV74_09415): cationic peptide transport system permease protein [K19227]
- sapC (WDV74_09420): cationic peptide transport system permease protein [K19228]
- sapD (WDV74_09425): cationic peptide transport system ATP-binding protein [K19229]
- sapF (WDV74_09430): cationic peptide transport system ATP-binding protein [K19230]
